Organism: Xenopus tropicalis

Ligands in cell-cell communication lists:
1. gcg: listed by ConnectomeDB2025; inferred from the human pair; PMID 11116211, 15528268, 7937318, 8404634

Receptor: glp1r